A KEGG organism pathway
Organism: Calliphora vicina (urban bluebottle blowfly) (Eukaryotes > Animals > Insects > Diptera)
Projected from a reference pathway through KEGG orthologs, so not all of it need apply to this organism.
Only part of this genome's gene assignments is listed here.

Reactions
  cis-4-Hydroxy-D-proline => 1-Pyrroline-4-hydroxy-2-carboxylate. cis-4-Hydroxy-D-proline + Oxygen <=> 1-Pyrroline-4-hydroxy-2-carboxylate + Hydrogen peroxide (R04221, EC 1.4.3.3). Catalysed by D-amino-acid oxidase: Daao2 (135956658).
  D-Ornithine => 5-Amino-2-oxopentanoic acid. D-Ornithine + H2O + Oxygen <=> 5-Amino-2-oxopentanoic acid + Ammonia + Hydrogen peroxide (R02457, EC 1.4.3.3). Catalysed by D-amino-acid oxidase: Daao2.
  D-Arginine => 5-Guanidino-2-oxopentanoate. D-Arginine + H2O + Oxygen <=> 5-Guanidino-2-oxopentanoate + Ammonia + Hydrogen peroxide (R02923, EC 1.4.3.3). Catalysed by D-amino-acid oxidase: Daao2.
  D-Aspartate => Oxaloacetate. D-Aspartate + H2O + Oxygen <=> Oxaloacetate + Ammonia + Hydrogen peroxide (R00359, EC 1.4.3.1). Catalysed by D-aspartate oxidase: Daao1 (135961895).
  D-Glutamine => D-Glutamate. D-Glutamine + H2O <=> D-Glutamate + Ammonia (R01579, EC 3.5.1.2). Catalysed by glutaminase: GLS (135959966).
  D-Proline => 1-Pyrroline-2-carboxylate. D-Proline + Oxygen <=> 1-Pyrroline-2-carboxylate + Hydrogen peroxide (R02894, EC 1.4.3.3). Catalysed by D-amino-acid oxidase: Daao2.

The pathway described above: D-Amino acid metabolism - Calliphora vicina (urban bluebottle blowfly)
KEGG pathway cvj00470
Class: Metabolism > Metabolism of other amino acids
